Organism: Diaminobutyricimonas aerilata. Proteins placed by automatic annotation (unreviewed entries).

Member: coproporphyrin ferrochelatase (EC 4.99.1.9). Genes: cpfC (CLV46_0068, A0A2M9CF15)
  Fe-coproporphyrin III + 2 H(+) = coproporphyrin III + Fe(2+) [RHEA:49572]

Pathway: protoheme biosynthesis (porphyrin-containing compound metabolism) in Diaminobutyricimonas aerilata.
